MapMan bin: protein > degradation > AAA type;protein
Species: Chlamydomonas reinhardtii
Database: MapMan bin assignment (MapMan 3, JGI v5.5)
Parent bin: protein > degradation
Child terms with annotated genes: protein > degradation > AAA type;protein > degradation (11)

protein > degradation > AAA type;protein > degradation (11):
- CHLRE_03g201100v5 (uncharacterized protein)
- CHLRE_06g259550v5 (uncharacterized protein)
- CHLRE_01g019850v5 (uncharacterized protein)
- CHLRE_10g461250v5 (uncharacterized protein)
- CHLRE_17g700300v5 (uncharacterized protein)
- CHLRE_02g079300v5 (uncharacterized protein)
- CHLRE_10g446250v5 (uncharacterized protein)
- CHLRE_13g580050v5 (uncharacterized protein)
- CHLRE_17g716451v5 (uncharacterized protein)
- CHLRE_17g726150v5 (uncharacterized protein)
- CHLRE_03g144967v5 (uncharacterized protein)
